C5-Branched dibasic acid metabolism - Ferruginibacter albus
KEGG pathway fei00660
Organism: Ferruginibacter albus (Prokaryotes > Bacteria > Bacteroidota > Ferruginibacter)
Derived from the reference map by orthology, which does not show that the pathway is active here.
Class: Metabolism > Carbohydrate metabolism

[Isoleucine biosynthesis, pyruvate => 2-oxobutanoate (module M00535, complete in this genome)]
Step 1: Pyruvate => (R)-2-Methylmalate. Acetyl-CoA + Pyruvate + H2O <=> (R)-2-Methylmalate + CoA (R07399, EC 2.3.3.21). Catalysed by (R)-citramalate synthase: K9M53_07210.
Step 2: (R)-2-Methylmalate <=> 2-Methylmaleate. (R)-2-Methylmalate <=> 2-Methylmaleate + H2O (R03896, EC 4.2.1.35). Catalysed by 3-isopropylmalate/(R)-2-methylmalate dehydratase large subunit: leuC (K9M53_07220); 3-isopropylmalate/(R)-2-methylmalate dehydratase small subunit: leuD (K9M53_07215).
Step 3: 2-Methylmaleate <=> D-erythro-3-Methylmalate. 2-Methylmaleate + H2O <=> D-erythro-3-Methylmalate (R03898, EC 4.2.1.35). Catalysed by 3-isopropylmalate/(R)-2-methylmalate dehydratase large subunit: leuC; 3-isopropylmalate/(R)-2-methylmalate dehydratase small subunit: leuD.
Step 4: D-erythro-3-Methylmalate <=> 2-Oxobutanoate. 2-Oxobutanoate + CO2 + NADH + H+ <=> D-erythro-3-Methylmalate + NAD+ (R00994, EC 1.1.1.85). Catalysed by 3-isopropylmalate dehydrogenase: leuB (K9M53_04815), leuB (K9M53_07200).

[Further reactions]
  Pyruvate => (S)-2-Acetolactate. (S)-2-Acetolactate + CO2 <=> 2 Pyruvate (R00226, EC 2.2.1.6). Catalysed by acetolactate synthase I/II/III large subunit: ilvB (K9M53_04835); acetolactate synthase I/III small subunit: ilvN (K9M53_04845).
  Itaconate <=> Itaconyl-CoA. ATP + Itaconate + CoA <=> ADP + Orthophosphate + Itaconyl-CoA (R02404, EC 6.2.1.5). Catalysed by succinyl-CoA synthetase alpha subunit: sucD (K9M53_03120); succinyl-CoA synthetase beta subunit: sucC (K9M53_12270).

[Modules complete in this genome]
  Isoleucine biosynthesis, pyruvate => 2-oxobutanoate (M00535)
